Protein biosynthesis > organelle machinery > plastidial ribosome > large ribosomal subunit proteome > component psRPL21
Musa acuminata, MapMan bin assignment (PLAZA 5.0)

Identifier: 17.7.2.1.19
Parent bin: Protein biosynthesis > organelle machinery > plastidial ribosome > large ribosomal subunit proteome

Genes assigned to this bin (1):
- Ma08_g21210
